Organism: Vreelandella subglaciescola. Proteins placed by automatic annotation (unreviewed entries).

Member: glucosamine-1-phosphate N-acetyltransferase (EC 2.3.1.157); UDP-N-acetylglucosamine diphosphorylase (EC 2.7.7.23). Genes: glmU (SAMN05878437_1938, A0A1M7H6M5)
  alpha-D-glucosamine 1-phosphate + acetyl-CoA = N-acetyl-alpha-D-glucosamine 1-phosphate + CoA + H(+) [RHEA:13725]
  N-acetyl-alpha-D-glucosamine 1-phosphate + UTP + H(+) = UDP-N-acetyl-alpha-D-glucosamine + diphosphate [RHEA:13509]
Member: UDP-3-O-(3-hydroxymyristoyl)glucosamine N-acyltransferase (EC 2.3.1.191). Genes: lpxD (SAMN05878437_1303, A0A1M7G669)
  a UDP-3-O-[(3R)-3-hydroxyacyl]-alpha-D-glucosamine + a (3R)-hydroxyacyl-[ACP] = a UDP-2-N,3-O-bis[(3R)-3-hydroxyacyl]-alpha-D-glucosamine + holo-[ACP] + H(+) [RHEA:53836]
Member: lipid-A-disaccharide synthase (EC 2.4.1.182). Genes: lpxB (SAMN05878437_1300, A0A1M7G621)
  a lipid X + a UDP-2-N,3-O-bis[(3R)-3-hydroxyacyl]-alpha-D-glucosamine = a lipid A disaccharide + UDP + H(+) [RHEA:67828]

Pathway: LPS lipid A biosynthesis (bacterial outer membrane biogenesis) in Vreelandella subglaciescola.
